Organism: Arabidopsis thaliana
Source: MapMan bin assignment (PLAZA 5.0)

Genes assigned to this bin (1):
- STN7 (Serine/Threonine kinase domain protein)

MapMan bin: Photosynthesis > photophosphorylation > photosystem II > photosynthetic acclimation > regulatory phosphorylation > protein kinase (STN7)
Identifier: 1.1.1.5.1.1
Parent bin: Photosynthesis > photophosphorylation > photosystem II > photosynthetic acclimation > regulatory phosphorylation
